Organism: Stenotrophomonas maltophilia K279a. Proteins placed by automatic annotation (unreviewed entries).

Sub-pathway: AMP from adenine
Step 1 of 1: adenine phosphoribosyltransferase (EC 2.4.2.7). Genes: apt (Smlt2026, B2FN13)
  AMP + diphosphate = 5-phospho-alpha-D-ribose 1-diphosphate + adenine [RHEA:16609]

Pathway: AMP biosynthesis via salvage pathway (purine metabolism) in Stenotrophomonas maltophilia K279a.
